Pantoea_conspicua (RamanLab/Metabolic-Modelling-of-the-ISS-Microbiome): Reactions with no subsystem (part 1 of 2)
Organism: Pantoea conspicua
171 reactions and 134 genes.

1. [Acyl-carrier-protein] acetyltransferase (rxn05457_c0)
   CoA + Myristoyl-ACP ⇌ Myristoyl-CoA + ACP  (cytosol)
   Genes: HA41_RS15000 and HA41_RS08385
   MetaNetX MNXR123649

2. myristoyl-glycerol-3-phosphate O-acyltransferase (rxn10203_c0), EC 2.3.1.15
   Glycerol-3-phosphate + Myristoyl-CoA → CoA + 1-tetradecanoyl-sn-glycerol 3-phosphate  (cytosol)
   Genes: HA41_RS19615
   MetaNetX MNXR126823

3. stearyl-ACP:[acyl-carrier-protein] transferase (rxn05459_c0), EC 2.3.1.3
   CoA + H+ + Octodecanoyl-ACP ⇌ strcoa + ACP  (cytosol)
   Genes: HA41_RS15000 and HA41_RS08385
   MetaNetX MNXR134954

4. 13-methyl-tetra-decanoyl-ACP:[acyl-carrier-protein] transferase (rxn05453_c0), EC 2.3.1.0
   CoA + 2 H+ + 13-methyl-tetra-decanoyl-ACP ⇌ fa3coa + ACP  (cytosol)
   Genes: HA41_RS15000 and HA41_RS08385
   MetaNetX MNXR134950

5. isopentadecanoyl-glycerol-3-phosphate O-acyltransferase (rxn10208_c0), EC 2.3.1.15
   Glycerol-3-phosphate + fa3coa → CoA + 1-isopentadecanoyl-sn-glycerol 3-phosphate  (cytosol)
   Genes: HA41_RS19615
   MetaNetX MNXR136205

6. 2-methylbutanoyl-CoA:[acyl-carrier-protein] transferase (rxn05358_c0), EC 2.3.1.0
   2-Methylbutyryl-CoA + ACP ⇌ CoA + H+ + 2-methylbutyryl-ACP  (cytosol)
   Genes: HA41_RS15000 and HA41_RS08385
   MetaNetX MNXR134855

7. 4-methyl-3-oxo-hexanoyl-ACP:malonyl-[acyl-carrier-protein] C-acyltransferase (decarboxylating) (rxn05359_c0), EC 2.3.1.0
   Malonyl-acyl-carrierprotein- + 2-methylbutyryl-ACP → CO2 + ACP + 4-methyl-3-oxo-hexanoyl-ACP  (cytosol)
   Genes: HA41_RS08400 and HA41_RS08380
   MetaNetX MNXR134856

8. 2-methylpropionyl-CoA:[acyl-carrier-protein] transferase (rxn05408_c0), EC 2.3.1.0
   Isobutyryl-CoA + ACP ⇌ CoA + H+ + isobutyryl-ACP  (cytosol)
   Genes: HA41_RS15000 and HA41_RS08385
   MetaNetX MNXR134905

9. 2-methylpropionyl-ACP:malonyl-[acyl-carrier-protein] C-acyltransferase (decarboxylating) (rxn05409_c0), EC 2.3.1.0
   Malonyl-acyl-carrierprotein- + isobutyryl-ACP → CO2 + ACP + 4-methyl-3-oxo-pentanoyl-ACP  (cytosol)
   Genes: HA41_RS08400 and HA41_RS08380
   MetaNetX MNXR134906

10. 14-methyl-hexa-decanoyl-ACP:[acyl-carrier-protein] transferase (rxn05452_c0), EC 2.3.1.0
   CoA + 2 H+ + 14-methyl-hexa-decanoyl-ACP ⇌ fa12coa + ACP  (cytosol)
   Genes: HA41_RS15000 and HA41_RS08385
   MetaNetX MNXR134949

11. anteisoheptadecanoyl-glycerol-3-phosphate O-acyltransferase (rxn10206_c0), EC 2.3.1.15
   Glycerol-3-phosphate + fa12coa → CoA + 1-anteisoheptadecanoyl-sn-glycerol 3-phosphate  (cytosol)
   Genes: HA41_RS19615
   MetaNetX MNXR136203

12. anteisoheptadecanoyl-1-acylglycerol-3-phosphate O-acyltransferase (rxn10215_c0), EC 2.3.1.51
   1-anteisoheptadecanoyl-sn-glycerol 3-phosphate + fa12coa → CoA + 1,2-dianteisoheptadecanoyl-sn-glycerol 3-phosphate + H+  (cytosol)
   MetaNetX MNXR136211

13. anteisoheptadecanoyl-Diacylglycerol kinase (rxn10254_c0), EC 2.7.1.107
   ATP + 1,2-Dianteisoheptadecanoyl-sn-glycerol ⇌ ADP + 1,2-dianteisoheptadecanoyl-sn-glycerol 3-phosphate  (cytosol)
   Genes: HA41_RS19620
   MetaNetX MNXR136250

14. anteisoheptadecanoyl-phosphatidate cytidylyltransferase (rxn10221_c0), EC 2.7.7.41
   CTP + 1,2-dianteisoheptadecanoyl-sn-glycerol 3-phosphate ⇌ PPi + H+ + CDP-1,2-dianteisoheptadecanoylglycerol  (cytosol)
   Genes: HA41_RS11980
   MetaNetX MNXR136217

15. anteisoheptadecanoyl-CDPdiacylglycerol-serine O-phosphatidyltransferase (rxn10227_c0), EC 2.7.8.8
   L-Serine + CDP-1,2-dianteisoheptadecanoylglycerol → CMP + 2 H+ + Dianteisoheptadecanoylphosphatidylserine  (cytosol)
   Genes: HA41_RS19000
   MetaNetX MNXR136223

16. anteisoheptadecanoyl-phosphatidylserine decarboxylase (rxn10233_c0), EC 4.1.1.65
   2 H+ + Dianteisoheptadecanoylphosphatidylserine ⇌ CO2 + Dianteisoheptadecanoylphosphatidylethanolamine  (cytosol)
   Genes: HA41_RS12755
   MetaNetX MNXR136229

17. GramNegativeBiomass auto biomass (bio1_biomass)
   0.00309647 NADP + 0.00309647 Siroheme + 0.00309647 fe3 + 0.120677 L-Tyrosine + 0.010648 Phosphatidylglycerol dioctadecanoyl + 0.00309647 GSH + 0.00309647 Ubiquinone-8 + 0.127801 L-Methionine + 0.0841036 CTP + 0.00309647 Ca2+ + 0.184355 L-Proline + 0.00309647 Tetrahydrofolate + 0.00309647 Calomide + 0.0142255 dATP + 0.241799 L-Isoleucine + 0.010648 Dianteisoheptadecanoylphosphatidylglycerol + 0.00309647 Co2+ + 0.0792636 L-Histidine + 0.154519 L-Phenylalanine + 0.017814 dGTP + 0.017814 dCTP + 0.179456 L-Serine + 0.50987 Glycine + 0.010648 phosphatidylethanolamine dioctadecanoyl + 0.0250106 core oligosaccharide lipid A + 0.00309647 Menaquinone 8 + 0.0250106 Bactoprenyl diphosphate + 0.010648 Dianteisoheptadecanoylphosphatidylethanolamine + 0.0250106 Peptidoglycan polymer (n subunits) + 0.010648 Anteisoheptadecanoylcardiolipin (B. subtilis) + 0.135407 GTP + Protein biosynthesis + 0.0472019 L-Tryptophan + 40.1102 ATP + 0.010648 Isoheptadecanoylcardiolipin (B. subtilis) + 0.00309647 Cl- + 0.00309647 ACP + 0.00309647 2-Demethylmenaquinone 8 + 0.375389 L-Leucine + 0.00309647 Mg + 0.00309647 Cu2+ + 0.00309647 S-Adenosyl-L-methionine + 0.00309647 Heme + 0.00309647 CoA + 0.00309647 Pyridoxal phosphate + 0.219088 L-Glutamine + RNA transcription + 0.00309647 Sulfate + 0.00309647 NAD + 0.010648 Diisoheptadecanoylphosphatidylethanolamine + 0.00309647 K+ + 0.010648 Diisoheptadecanoylphosphatidylglycerol + 35.5403 H2O + 0.0142255 TTP + 0.00309647 Riboflavin + 0.427934 L-Alanine + 0.00309647 5-Methyltetrahydrofolate + 0.0908319 UTP + 0.010648 Stearoylcardiolipin (B. subtilis) + DNA replication + 0.200831 L-Aspartate + 0.219088 L-Glutamate + 0.211073 L-Threonine + 0.0761465 L-Cysteine + 0.00309647 10-Formyltetrahydrofolate + 0.246697 L-Arginine + 0.00309647 Putrescine + 0.352233 L-Valine + 0.00309647 Spermidine + 0.285438 L-Lysine + 0.00309647 Mn2+ + 0.00309647 FAD + 0.00309647 Fe2+ + 0.200831 L-Asparagine + 0.00309647 TPP + 0.00309647 Zn2+ → Biomass + 40 H+ + 0.484597 PPi + 40 ADP + 39.9969 Phosphate + 0.0250106 Peptidoglycan polymer (n-1 subunits) + 0.00309647 apo-ACP + 0.00309647 Cobinamide + 0.00309647 Dimethylbenzimidazole  (cytosol)

18. Teichoic acid (glucose substituted) export (rxn10195_c0), EC 3.6.3.40
   Prenol-45n teichoic acid-glucose substituted + Peptidoglycan polymer (n-1 subunits) ⇌ H+ + Undecaprenylphosphate + glycerol teichoic acid (n=45), linked, glucose substituted  (cytosol)
   Genes: HA41_RS08150
   MetaNetX MNXR136196

19. Teichoic acid (unsubstituted) export (rxn10194_c0), EC 3.6.3.40
   Prenol-45n teichoic acid + Peptidoglycan polymer (n-1 subunits) ⇌ H+ + Undecaprenylphosphate + glycerol teichoic acid (n=45), linked, unsubstituted  (cytosol)
   Genes: HA41_RS08150
   MetaNetX MNXR136195

20. Teichoic acid (D-alanine substituted) export (rxn10196_c0), EC 3.6.3.40
   Prenol-45n teichoic acid-alanine substituted + Peptidoglycan polymer (n-1 subunits) ⇌ H+ + Undecaprenylphosphate + glycerol teichoic acid (n=45), linked, D-ala substituted  (cytosol)
   Genes: HA41_RS08150
   MetaNetX MNXR136197

21. Peptidoglycan subunit synthesis (rxn10199_c0)
   Undecaprenyl-diphospho-N-acetylmuramoyl--N-acetylglucosamine-L-ala-D-glu-meso-2-6-diaminopimeloyl-D-ala-D-ala + Peptidoglycan polymer (n-1 subunits) ⇌ Bactoprenyl diphosphate + Peptidoglycan polymer (n subunits)  (cytosol)
   Genes: HA41_RS07405 and HA41_RS18750
   MetaNetX MNXR136199

22. anteisoheptadecanoyl-CDPdiacylglycerol:sn-glycerol-3-phosphate 3-phosphatidyltransferase (rxn10260_c0), EC 2.7.8.5
   Glycerol-3-phosphate + CDP-1,2-dianteisoheptadecanoylglycerol ⇌ CMP + Dianteisoheptadecanoylphosphatidylglycerophosphate  (cytosol)
   Genes: HA41_RS17405
   MetaNetX MNXR136256

23. anteisoheptadecanoyl-Phosphatidylglycerophosphate phosphohydrolase (rxn10266_c0), EC 3.1.3.27
   H2O + Dianteisoheptadecanoylphosphatidylglycerophosphate → Phosphate + H+ + Dianteisoheptadecanoylphosphatidylglycerol  (cytosol)
   Genes: HA41_RS07055 or HA41_RS02565
   MetaNetX MNXR136262

24. anteisoheptadecanoyl-cardiolipin synthase (rxn10338_c0)
   2 Dianteisoheptadecanoylphosphatidylglycerol → Glycerol + Anteisoheptadecanoylcardiolipin (B. subtilis)  (cytosol)
   MetaNetX MNXR136334

25. 12-methyl-tetra-decanoyl-ACP:[acyl-carrier-protein] transferase (rxn05451_c0), EC 2.3.1.0
   CoA + 2 H+ + 12-methyl-tetra-decanoyl-ACP ⇌ fa4coa + ACP  (cytosol)
   Genes: HA41_RS15000 and HA41_RS08385
   MetaNetX MNXR134948

26. anteisopentadecanoyl-glycerol-3-phosphate O-acyltransferase (rxn10209_c0), EC 2.3.1.15
   Glycerol-3-phosphate + fa4coa → CoA + 1-anteisopentadecanoyl-sn-glycerol 3-phosphate  (cytosol)
   Genes: HA41_RS19615
   MetaNetX MNXR136206

27. 12-methyl-tridecanoyl-ACP:[acyl-carrier-protein] transferase (rxn05455_c0), EC 2.3.1.0
   CoA + 2 H+ + 12-methyl-tridecanoyl-ACP ⇌ fa1coa + ACP  (cytosol)
   Genes: HA41_RS15000 and HA41_RS08385
   MetaNetX MNXR134952

28. isotetradecanoyl-glycerol-3-phosphate O-acyltransferase (rxn10207_c0), EC 2.3.1.15
   Glycerol-3-phosphate + fa1coa → CoA + 1-isotetradecanoyl-sn-glycerol 3-phosphate  (cytosol)
   Genes: HA41_RS19615
   MetaNetX MNXR136204

29. 15-methyl-hexa-decanoyl-ACP:[acyl-carrier-protein] transferase (rxn05454_c0), EC 2.3.1.0
   CoA + 2 H+ + 15-methyl-hexa-decanoyl-ACP ⇌ fa11coa + ACP  (cytosol)
   Genes: HA41_RS15000 and HA41_RS08385
   MetaNetX MNXR134951

30. isoheptadecanoyl-glycerol-3-phosphate O-acyltransferase (rxn10205_c0), EC 2.3.1.15
   Glycerol-3-phosphate + fa11coa → CoA + 1-isoheptadecanoyl-sn-glycerol 3-phosphate  (cytosol)
   Genes: HA41_RS19615
   MetaNetX MNXR136202

31. isoheptadecanoyl-1-acylglycerol-3-phosphate O-acyltransferase (rxn10214_c0), EC 2.3.1.51
   fa11coa + 1-isoheptadecanoyl-sn-glycerol 3-phosphate → 1,2-diisoheptadecanoyl-sn-glycerol 3-phosphate + CoA + H+  (cytosol)
   MetaNetX MNXR136210

32. isoheptadecanoyl-Diacylglycerol kinase (rxn10253_c0), EC 2.7.1.107
   ATP + 1,2-Diisoheptadecanoyl-sn-glycerol ⇌ ADP + 1,2-diisoheptadecanoyl-sn-glycerol 3-phosphate  (cytosol)
   Genes: HA41_RS19620
   MetaNetX MNXR136249

33. isoheptadecanoyl-phosphatidate cytidylyltransferase (rxn10220_c0), EC 2.7.7.41
   CTP + 1,2-diisoheptadecanoyl-sn-glycerol 3-phosphate ⇌ PPi + H+ + CDP-1,2-diisoheptadecanoylglycerol  (cytosol)
   Genes: HA41_RS11980
   MetaNetX MNXR136216

34. isoheptadecanoyl-CDPdiacylglycerol-serine O-phosphatidyltransferase (rxn10226_c0), EC 2.7.8.8
   L-Serine + CDP-1,2-diisoheptadecanoylglycerol → CMP + 2 H+ + Diisoheptadecanoylphosphatidylserine  (cytosol)
   Genes: HA41_RS19000
   MetaNetX MNXR136222

35. isoheptadecanoyl-phosphatidylserine decarboxylase (rxn10232_c0), EC 4.1.1.65
   2 H+ + Diisoheptadecanoylphosphatidylserine ⇌ CO2 + Diisoheptadecanoylphosphatidylethanolamine  (cytosol)
   Genes: HA41_RS12755
   MetaNetX MNXR136228

36. isoheptadecanoyl-CDPdiacylglycerol:sn-glycerol-3-phosphate 3-phosphatidyltransferase (rxn10259_c0), EC 2.7.8.5
   Glycerol-3-phosphate + CDP-1,2-diisoheptadecanoylglycerol ⇌ CMP + Diisoheptadecanoylphosphatidylglycerophosphate  (cytosol)
   Genes: HA41_RS17405
   MetaNetX MNXR136255

37. isoheptadecanoyl-Phosphatidylglycerophosphate phosphohydrolase (rxn10265_c0), EC 3.1.3.27
   H2O + Diisoheptadecanoylphosphatidylglycerophosphate → Phosphate + H+ + Diisoheptadecanoylphosphatidylglycerol  (cytosol)
   Genes: HA41_RS07055 or HA41_RS02565
   MetaNetX MNXR136261

38. isoheptadecanoyl-cardiolipin synthase (rxn10337_c0)
   2 Diisoheptadecanoylphosphatidylglycerol → Glycerol + Isoheptadecanoylcardiolipin (B. subtilis)  (cytosol)
   MetaNetX MNXR136333

39. 14-methyl-pentadecanoyl-ACP:[acyl-carrier-protein] transferase (rxn05456_c0), EC 2.3.1.0
   CoA + 2 H+ + 14-methyl-pentadecanoyl-ACP ⇌ fa6coa + ACP  (cytosol)
   Genes: HA41_RS15000 and HA41_RS08385
   MetaNetX MNXR134953

40. isohexadecanoyl-glycerol-3-phosphate O-acyltransferase (rxn10210_c0), EC 2.3.1.15
   Glycerol-3-phosphate + fa6coa → CoA + 1-isohexadecanoyl-sn-glycerol 3-phosphate  (cytosol)
   Genes: HA41_RS19615
   MetaNetX MNXR136207

41. 3-methylbutanoyl-CoA:[acyl-carrier-protein] transferase (rxn05383_c0), EC 2.3.1.0
   Isovaleryl-CoA + ACP ⇌ CoA + H+ + isovaleryl-ACP  (cytosol)
   Genes: HA41_RS15000 and HA41_RS08385
   MetaNetX MNXR134880

42. 3-methylbutanoyl-ACP:malonyl-[acyl-carrier-protein] C-acyltransferase (decarboxylating) (rxn05384_c0), EC 2.3.1.0
   Malonyl-acyl-carrierprotein- + isovaleryl-ACP → CO2 + ACP + 5-methyl-3-oxo-hexanoyl-ACP  (cytosol)
   Genes: HA41_RS08400 and HA41_RS08380
   MetaNetX MNXR134881

43. 5-methyl-3-oxo-hexanoyl-ACP:NADP+ oxidoreductase (rxn05385_c0), EC 1.1.1.0
   5-methyl-3-oxo-hexanoyl-ACP + H+ + NADPH → NADP + 5-methyl-3-hydroxy-hexanoyl-ACP  (cytosol)
   MetaNetX MNXR134882

44. 5-methyl-3-hydroxy-hexanoyl-ACP hydro-lyase (rxn05386_c0), EC 4.2.1.0
   5-methyl-3-hydroxy-hexanoyl-ACP → 5-methyl-trans-hex-2-enoyl-ACP + H2O  (cytosol)
   MetaNetX MNXR134883

45. 5-methyl-trans-hex-2-enoyl-ACP:NAD+ oxidoreductase (A-specific) (rxn05439_c0), EC 1.3.1.0
   NADH + H+ + 5-methyl-trans-hex-2-enoyl-ACP → NAD + 5-methyl-hexanoyl-ACP  (cytosol)
   Genes: HA41_RS02665
   MetaNetX MNXR134936

46. 5-methyl-hexanoyl-ACP:malonyl-[acyl-carrier-protein] C-acyltransferase (decarboxylating) (rxn05388_c0), EC 2.3.1.0
   Malonyl-acyl-carrierprotein- + 5-methyl-hexanoyl-ACP → CO2 + ACP + 7-methyl-3-oxo-octanoyl-ACP  (cytosol)
   Genes: HA41_RS08400 and HA41_RS08380
   MetaNetX MNXR134885

47. 7-methyl-3-oxo-octanoyl-ACP:NADP+ oxidoreductase (rxn05389_c0), EC 1.1.1.0
   H+ + 7-methyl-3-oxo-octanoyl-ACP + NADPH → 7-methyl-3-hydroxy-octanoyl-ACP + NADP  (cytosol)
   MetaNetX MNXR134886

48. 7-methyl-3-hydroxy-octanoyl-ACP hydro-lyase (rxn05390_c0), EC 4.2.1.0
   7-methyl-3-hydroxy-octanoyl-ACP → H2O + 7-methyl-trans-oct-2-enoyl-ACP  (cytosol)
   MetaNetX MNXR134887

49. 7-methyl-trans-oct-2-enoyl-ACP:NAD+ oxidoreductase (A-specific) (rxn05440_c0), EC 1.3.1.0
   NADH + H+ + 7-methyl-trans-oct-2-enoyl-ACP → NAD + 7-methyl-octanoyl-ACP  (cytosol)
   Genes: HA41_RS02665
   MetaNetX MNXR134937

50. 7-methyl-octanoyl-ACP:malonyl-[acyl-carrier-protein] C-acyltransferase (decarboxylating) (rxn05392_c0), EC 2.3.1.0
   Malonyl-acyl-carrierprotein- + 7-methyl-octanoyl-ACP → CO2 + ACP + 9-methyl-3-oxo-decanoyl-ACP  (cytosol)
   Genes: HA41_RS08400 and HA41_RS08380
   MetaNetX MNXR134889

51. 9-methyl-3-oxo-decanoyl-ACP:NADP+ oxidoreductase (rxn05393_c0), EC 1.1.1.0
   H+ + 9-methyl-3-oxo-decanoyl-ACP + NADPH → 9-methyl-3-hydroxy-decanoyl-ACP + NADP  (cytosol)
   MetaNetX MNXR134890

52. 9-methyl-3-hydroxy-decanoyl-ACP hydro-lyase (rxn05394_c0), EC 4.2.1.0
   9-methyl-3-hydroxy-decanoyl-ACP → H2O + 9-methyl-trans-dec-2-enoyl-ACP  (cytosol)
   MetaNetX MNXR134891

53. 9-methyl-trans-dec-2-enoyl-ACP:NAD+ oxidoreductase (A-specific) (rxn05441_c0), EC 1.3.1.0
   NADH + H+ + 9-methyl-trans-dec-2-enoyl-ACP → NAD + 9-methyl-decanoyl-ACP  (cytosol)
   Genes: HA41_RS02665
   MetaNetX MNXR134938

54. 9-methyl-decanoyl-ACP:malonyl-[acyl-carrier-protein] C-acyltransferase (decarboxylating) (rxn05396_c0), EC 2.3.1.0
   Malonyl-acyl-carrierprotein- + 9-methyl-decanoyl-ACP → CO2 + ACP + 11-methyl-3-oxo-dodecanoyl-ACP  (cytosol)
   Genes: HA41_RS08400 and HA41_RS08380
   MetaNetX MNXR134893

55. 11-methyl-3-oxo-dodecanoyl-ACP:NADP+ oxidoreductase (rxn05397_c0), EC 1.1.1.0
   NADPH + 11-methyl-3-oxo-dodecanoyl-ACP + H+ → NADP + 11-methyl-3-hydroxy-dodecanoyl-ACP  (cytosol)
   MetaNetX MNXR134894

56. 11-methyl-3-hydroxy-dodecanoyl-ACP hydro-lyase (rxn05398_c0), EC 4.2.1.0
   11-methyl-3-hydroxy-dodecanoyl-ACP → 11-methyl-trans-dodec-2-enoyl-ACP + H2O  (cytosol)
   MetaNetX MNXR134895

57. 11-methyl-trans-dodec-2-enoyl-ACP:NAD+ oxidoreductase (A-specific) (rxn05442_c0), EC 1.3.1.0
   NADH + H+ + 11-methyl-trans-dodec-2-enoyl-ACP → NAD + 11-methyl-dodecanoyl-ACP  (cytosol)
   Genes: HA41_RS02665
   MetaNetX MNXR134939

58. 11-methyl-dodecanoyl-ACP:malonyl-[acyl-carrier-protein] C-acyltransferase (decarboxylating) (rxn05400_c0), EC 2.3.1.0
   Malonyl-acyl-carrierprotein- + 11-methyl-dodecanoyl-ACP → CO2 + ACP + 13-methyl-3-oxo-tetra-decanoyl-ACP  (cytosol)
   Genes: HA41_RS08400 and HA41_RS08380
   MetaNetX MNXR134897

59. 13-methyl-3-oxo-tetra-decanoyl-ACP:NADP+ oxidoreductase (rxn05401_c0), EC 1.1.1.0
   13-methyl-3-oxo-tetra-decanoyl-ACP + H+ + NADPH → 13-methyl-3-hydroxy-tetra-decanoyl-ACP + NADP  (cytosol)
   MetaNetX MNXR134898

60. 13-methyl-3-hydroxy-tetra-decanoyl-ACP hydro-lyase (rxn05402_c0), EC 4.2.1.0
   13-methyl-3-hydroxy-tetra-decanoyl-ACP → H2O + 13-methyl-trans-tetra-dec-2-enoyl-ACP  (cytosol)
   MetaNetX MNXR134899

61. 13-methyl-trans-tetra-dec-2-enoyl-ACP:NAD+ oxidoreductase (A-specific) (rxn05443_c0), EC 1.3.1.0
   NADH + H+ + 13-methyl-trans-tetra-dec-2-enoyl-ACP → NAD + 13-methyl-tetra-decanoyl-ACP  (cytosol)
   Genes: HA41_RS02665
   MetaNetX MNXR134940

62. 13-methyl-tetra-decanoyl-ACP:malonyl-[acyl-carrier-protein] C-acyltransferase (decarboxylating) (rxn05404_c0), EC 2.3.1.0
   Malonyl-acyl-carrierprotein- + 13-methyl-tetra-decanoyl-ACP → CO2 + ACP + 15-methyl-3-oxo-hexa-decanoyl-ACP  (cytosol)
   Genes: HA41_RS08400 and HA41_RS08380
   MetaNetX MNXR134901

63. 15-methyl-3-oxo-hexa-decanoyl-ACP:NADP+ oxidoreductase (rxn05405_c0), EC 1.1.1.0
   H+ + NADPH + 15-methyl-3-oxo-hexa-decanoyl-ACP → 15-methyl-3-hydroxy-hexa-decanoyl-ACP + NADP  (cytosol)
   MetaNetX MNXR134902

64. 15-methyl-3-hydroxy-hexa-decanoyl-ACP hydro-lyase (rxn05406_c0), EC 4.2.1.0
   15-methyl-3-hydroxy-hexa-decanoyl-ACP → 15-methyl-trans-hexa-dec-2-enoyl-ACP + H2O  (cytosol)
   MetaNetX MNXR134903

65. 15-methyl-trans-hexa-dec-2-enoyl-ACP:NAD+ oxidoreductase (A-specific) (rxn05444_c0), EC 1.3.1.0
   NADH + H+ + 15-methyl-trans-hexa-dec-2-enoyl-ACP → NAD + 15-methyl-hexa-decanoyl-ACP  (cytosol)
   Genes: HA41_RS02665
   MetaNetX MNXR134941

66. 4-methyl-3-oxo-hexanoyl-ACP:NADP+ oxidoreductase (rxn05360_c0), EC 1.1.1.0
   H+ + 4-methyl-3-oxo-hexanoyl-ACP + NADPH → 4-methyl-3-hydroxy-hexanoyl-ACP + NADP  (cytosol)
   MetaNetX MNXR134857

67. 4-methyl-3-hydroxy-hexanoyl-ACP hydro-lyase (rxn05361_c0), EC 4.2.1.0
   4-methyl-3-hydroxy-hexanoyl-ACP → H2O + 4-methyl-trans-hex-2-enoyl-ACP  (cytosol)
   MetaNetX MNXR134858

68. 4-methyl-trans-hex-2-enoyl-ACP:NAD+ oxidoreductase (A-specific) (rxn05433_c0), EC 1.3.1.0
   NADH + H+ + 4-methyl-trans-hex-2-enoyl-ACP → NAD + 4-methyl-hexanoyl-ACP  (cytosol)
   Genes: HA41_RS02665
   MetaNetX MNXR134930

69. 4-methyl-hexanoyl-ACP:malonyl-[acyl-carrier-protein] C-acyltransferase (decarboxylating) (rxn05363_c0), EC 2.3.1.0
   Malonyl-acyl-carrierprotein- + 4-methyl-hexanoyl-ACP → CO2 + ACP + 6-methyl-3-oxo-octanoyl-ACP  (cytosol)
   Genes: HA41_RS08400 and HA41_RS08380
   MetaNetX MNXR134860

70. 6-methyl-3-oxo-octanoyl-ACP:NADP+ oxidoreductase (rxn05364_c0), EC 1.1.1.0
   NADPH + H+ + 6-methyl-3-oxo-octanoyl-ACP → NADP + 6-methyl-3-hydroxy-octanoyl-ACP  (cytosol)
   MetaNetX MNXR134861

71. 6-methyl-3-hydroxy-octanoyl-ACP hydro-lyase (rxn05365_c0), EC 4.2.1.0
   6-methyl-3-hydroxy-octanoyl-ACP → H2O + 6-methyl-trans-oct-2-enoyl-ACP  (cytosol)
   MetaNetX MNXR134862

72. 6-methyl-trans-oct-2-enoyl-ACP:NAD+ oxidoreductase (A-specific) (rxn05434_c0), EC 1.3.1.0
   NADH + H+ + 6-methyl-trans-oct-2-enoyl-ACP → NAD + 6-methyl-octanoyl-ACP  (cytosol)
   Genes: HA41_RS02665
   MetaNetX MNXR134931

73. 6-methyl-octanoyl-ACP:malonyl-[acyl-carrier-protein] C-acyltransferase (decarboxylating) (rxn05367_c0), EC 2.3.1.0
   Malonyl-acyl-carrierprotein- + 6-methyl-octanoyl-ACP → CO2 + ACP + 8-methyl-3-oxo-decanoyl-ACP  (cytosol)
   Genes: HA41_RS08400 and HA41_RS08380
   MetaNetX MNXR134864

74. 8-methyl-3-oxo-decanoyl-ACP:NADP+ oxidoreductase (rxn05368_c0), EC 1.1.1.0
   H+ + 8-methyl-3-oxo-decanoyl-ACP + NADPH → 8-methyl-3-hydroxy-decanoyl-ACP + NADP  (cytosol)
   MetaNetX MNXR134865

75. 8-methyl-3-hydroxy-decanoyl-ACP hydro-lyase (rxn05369_c0), EC 4.2.1.0
   8-methyl-3-hydroxy-decanoyl-ACP → 8-methyl-trans-dec-2-enoyl-ACP + H2O  (cytosol)
   MetaNetX MNXR134866

76. 8-methyl-trans-dec-2-enoyl-ACP:NAD+ oxidoreductase (A-specific) (rxn05435_c0), EC 1.3.1.0
   NADH + H+ + 8-methyl-trans-dec-2-enoyl-ACP → NAD + 8-methyl-decanoyl-ACP  (cytosol)
   Genes: HA41_RS02665
   MetaNetX MNXR134932

77. 8-methyl-decanoyl-ACP:malonyl-[acyl-carrier-protein] C-acyltransferase (decarboxylating) (rxn05371_c0), EC 2.3.1.0
   Malonyl-acyl-carrierprotein- + 8-methyl-decanoyl-ACP → CO2 + ACP + 10-methyl-3-oxo-dodecanoyl-ACP  (cytosol)
   Genes: HA41_RS08400 and HA41_RS08380
   MetaNetX MNXR134868

78. 10-methyl-3-oxo-dodecanoyl-ACP:NADP+ oxidoreductase (rxn05372_c0), EC 1.1.1.0
   NADPH + 10-methyl-3-oxo-dodecanoyl-ACP + H+ → NADP + 10-methyl-3-hydroxy-dodecanoyl-ACP  (cytosol)
   MetaNetX MNXR134869

79. 10-methyl-3-hydroxy-dodecanoyl-ACP hydro-lyase (rxn05373_c0), EC 4.2.1.0
   10-methyl-3-hydroxy-dodecanoyl-ACP → 10-methyl-trans-dodec-2-enoyl-ACP + H2O  (cytosol)
   MetaNetX MNXR134870

80. 10-methyl-trans-dodec-2-enoyl-ACP:NAD+ oxidoreductase (A-specific) (rxn05436_c0), EC 1.3.1.0
   NADH + H+ + 10-methyl-trans-dodec-2-enoyl-ACP → NAD + 10-methyl-dodecanoyl-ACP  (cytosol)
   Genes: HA41_RS02665
   MetaNetX MNXR134933

81. 10-methyl-dodecanoyl-ACP:malonyl-[acyl-carrier-protein] C-acyltransferase (decarboxylating) (rxn05375_c0), EC 2.3.1.0
   Malonyl-acyl-carrierprotein- + 10-methyl-dodecanoyl-ACP → CO2 + ACP + 12-methyl-3-oxo-tetra-decanoyl-ACP  (cytosol)
   Genes: HA41_RS08400 and HA41_RS08380
   MetaNetX MNXR134872

82. 12-methyl-3-oxo-tetra-decanoyl-ACP:NADP+ oxidoreductase (rxn05376_c0), EC 1.1.1.0
   H+ + NADPH + 12-methyl-3-oxo-tetra-decanoyl-ACP → NADP + 12-methyl-3-hydroxy-tetra-decanoyl-ACP  (cytosol)
   MetaNetX MNXR134873

83. 12-methyl-3-hydroxy-tetra-decanoyl-ACP hydro-lyase (rxn05377_c0), EC 4.2.1.0
   12-methyl-3-hydroxy-tetra-decanoyl-ACP → 12-methyl-trans-tetra-dec-2-enoyl-ACP + H2O  (cytosol)
   MetaNetX MNXR134874

84. 12-methyl-trans-tetra-dec-2-enoyl-ACP:NAD+ oxidoreductase (A-specific) (rxn05437_c0), EC 1.3.1.0
   NADH + H+ + 12-methyl-trans-tetra-dec-2-enoyl-ACP → NAD + 12-methyl-tetra-decanoyl-ACP  (cytosol)
   Genes: HA41_RS02665
   MetaNetX MNXR134934